One subsystem of EMBL GEMs Neisseria canis ATCC 14687, a genome-scale metabolic model of Neisseria canis ATCC 14687: 10 reactions and 12 genes.
The model file names no subsystems; reactions are grouped by the subsystem or pathway that their identifiers have in BiGG, VMH, KEGG or MetaCyc, so a group may be only a fragment of its pathway.

1. Phosphoribosylpyrophosphate synthetase, EC 2.7.6.1
   ATP + Alpha-D-Ribose 5-phosphate ⇌ AMP + H+ + 5-Phospho-alpha-D-ribose 1-diphosphate  (cytosol)
   Genes: WP_085415339.1

2. ATP phosphoribosyltransferase, EC 2.4.2.17
   ATP + 5-Phospho-alpha-D-ribose 1-diphosphate → Diphosphate + 1-(5-Phosphoribosyl)-ATP  (cytosol)
   Genes: WP_085416996.1

3. Phosphoribosyl-ATP pyrophosphatase, EC 3.6.1.31
   H2O + 1-(5-Phosphoribosyl)-ATP → H+ + Diphosphate + 1-(5-Phosphoribosyl)-AMP  (cytosol)
   Genes: WP_085416981.1

4. Phosphoribosyl-AMP cyclohydrolase, EC 3.5.4.19
   H2O + 1-(5-Phosphoribosyl)-AMP → 1-(5-Phosphoribosyl)-5-[(5-phosphoribosylamino)methylideneamino]imidazole-4-carboxamide  (cytosol)
   Genes: WP_085416980.1

5. 1-(5-phosphoribosyl)-5-[(5-phosphoribosylamino)methylideneamino)imidazole-4-carboxamide isomerase, EC 5.3.1.16
   1-(5-Phosphoribosyl)-5-[(5-phosphoribosylamino)methylideneamino]imidazole-4-carboxamide ⇌ 5-[(5-phospho-1-deoxyribulos-1-ylamino)methylideneamino]-1-(5-phosphoribosyl)imidazole-4-carboxamide  (cytosol)
   Genes: WP_085416815.1

6. Imidazole-glycerol-3-phosphate synthase, EC 4.1.3.-
   L-Glutamine + 5-[(5-phospho-1-deoxyribulos-1-ylamino)methylideneamino]-1-(5-phosphoribosyl)imidazole-4-carboxamide → 5-Amino-1-(5-Phospho-D-ribosyl)imidazole-4-carboxamide + D-erythro-1-(Imidazol-4-yl)glycerol 3-phosphate + L-Glutamate + H+  (cytosol)
   Genes: WP_085416814.1 and WP_085416818.1

7. Imidazoleglycerol-phosphate dehydratase, EC 4.2.1.19
   D-erythro-1-(Imidazol-4-yl)glycerol 3-phosphate → H2O + 3-(Imidazol-4-yl)-2-oxopropyl phosphate  (cytosol)
   Genes: WP_085416813.1

8. Histidinol-phosphate transaminase, EC 2.6.1.9
   L-Glutamate + 3-(Imidazol-4-yl)-2-oxopropyl phosphate → 2-Oxoglutarate + L-Histidinol phosphate  (cytosol)
   Genes: WP_085416811.1

9. Histidinol-phosphatase, EC 3.1.3.15
   H2O + L-Histidinol phosphate → L-Histidinol + Phosphate  (cytosol)
   Genes: WP_085415469.1 or WP_085416517.1

10. Histidinol dehydrogenase, EC 1.1.1.23
   H2O + L-Histidinol + 2 NAD+ → 3 H+ + L-Histidine + 2 NADH  (cytosol)
   Genes: WP_085416998.1

Genes: WP_085416996.1, WP_085416998.1, WP_085415469.1, WP_085416517.1, WP_085416811.1, WP_085416814.1, WP_085416818.1, WP_085416813.1, WP_085416980.1, WP_085416981.1, WP_085416815.1, WP_085415339.1

Subsystem: Histidine metabolism